MapMan bin: RNA processing > RNA modification > dihydrouridylation > tRNA dihydrouridine synthase
Species: Anthoceros agrestis
Database: MapMan bin assignment (PLAZA 5.0)
Identifier: 16.5.4.1
Parent bin: RNA processing > RNA modification > dihydrouridylation

Genes assigned to this bin (3):
- AagrBONN_evm.TU.Sc2ySwM_117.3040
- AagrBONN_evm.TU.Sc2ySwM_228.2393
- AagrBONN_evm.TU.Sc2ySwM_117.3237
